Methionine Metabolism in Mycobacterium sinense 852014 51077 SCH5608930 a
Subsystem of EMBL GEMs Mycobacterium sinense 852014 51077 SCH5608930 a, a genome-scale metabolic model of Mycobacterium sinense 852014 51077 SCH5608930 a. It holds 16 reactions and 12 genes.
The model file names no subsystems; reactions are grouped by the subsystem or pathway that their identifiers have in BiGG, VMH, KEGG or MetaCyc, so a group may be only a fragment of its pathway.

1. Homoserine O trans acetylase (HSERTA), EC 2.3.1.31
   Acetyl-CoA + L-Homoserine <=> Coenzyme A + O Acetyl L homoserine  (cytosol)
   Genes: WP_064853512.1

2. O acetylhomoserine  thiol  lyase (AHSERL2), EC 2.5.1.49
   Hydrogen sulfide + O Acetyl L homoserine => Acetate + H+ + L-Homocysteine  (cytosol)

3. Adenosylhomocysteinase (AHCi), EC 3.3.1.1
   S-Adenosyl-L-homocysteine + H2O <=> Adenosine + L-Homocysteine  (cytosol)
   Genes: WP_064856485.1

4. Cystathionine beta synthase (CYSTS), EC 4.2.1.22
   L-Homocysteine + L-Serine => L-Cystathionine + H2O  (cytosol)
   Genes: WP_064854113.1

5. Cystathionine b-lyase (CYSTL), EC 4.4.1.8
   L-Cystathionine + H2O => L-Homocysteine + Ammonium + Pyruvate  (cytosol)
   Genes: WP_064853511.1 or WP_064854601.1

6. Homocysteine S-methyltransferase (HCYSMT), EC 2.1.1.10
   S-Adenosyl-L-methionine + L-Homocysteine => S-Adenosyl-L-homocysteine + H+ + L-Methionine  (cytosol)
   Genes: WP_064856789.1

7. Methionine adenosyltransferase (METAT), EC 2.5.1.6
   ATP + H2O + L-Methionine => S-Adenosyl-L-methionine + Phosphate + Diphosphate  (cytosol)
   Genes: WP_064853916.1

8. Methionine oxidation (spontaneous) (METOX1s)
   Hydrogen peroxide + L-Methionine => H2O + L-Methionine Sulfoxide  (cytosol)
   Genes: none (spontaneous)

9. L-methionine-S-oxide reductase (METSOXR1), EC 1.8.4.14
   L-Methionine Sulfoxide + Reduced thioredoxin => H2O + L-Methionine + Oxidized thioredoxin  (cytosol)
   Genes: WP_064856370.1

10. Methionine oxidation 2 (spontaneous) (METOX2s)
   Hydrogen peroxide + L-Methionine => H2O + L-methionine-R-sulfoxide  (cytosol)
   Genes: none (spontaneous)

11. L-methionine-R-sulfoxide reductase (METSOXR2), EC 1.8.4.14
   L-methionine-R-sulfoxide + Reduced thioredoxin => H2O + L-Methionine + Oxidized thioredoxin  (cytosol)
   Genes: WP_064853620.1

12. Methionine synthase (METS), EC 2.1.1.13
   5-Methyltetrahydrofolate + L-Homocysteine => H+ + L-Methionine + 5,6,7,8-Tetrahydrofolate  (cytosol)
   Genes: WP_064855933.1

13. METS (METS_1), EC 2.1.1.13
   5-Methyltetrahydrofolate + L-Homocysteine => L-Methionine + 5,6,7,8-Tetrahydrofolate  (cytosol)
   Genes: WP_064855933.1

14. Homoserine O-succinyltransferase (HSST), EC 2.3.1.46
   L-Homoserine + Succinyl-CoA => Coenzyme A + O-Succinyl-L-homoserine  (cytosol)

15. O-succinylhomoserine lyase (L-cysteine) (SHSL1), EC 2.5.1.48
   L-Cysteine + O-Succinyl-L-homoserine => L-Cystathionine + H+ + Succinate  (cytosol)
   Genes: WP_064854479.1 and WP_064856964.1

16. O succinylhomoserine lyase  elimination   reversible (SHSL4r), EC 4.2.99.9
   H2O + O-Succinyl-L-homoserine => 2-Oxobutanoate + H+ + Ammonium + Succinate  (cytosol)
   Genes: WP_064854479.1 and WP_064856964.1

Genes: WP_064856485.1, WP_064853511.1, WP_064854601.1, WP_064854113.1, WP_064856789.1, WP_064853512.1, WP_064853916.1, WP_064855933.1, WP_064856370.1, WP_064853620.1, WP_064854479.1, WP_064856964.1